Bicarbonate transporters

Organism: Canis familiaris
Source: Reactome R-CFA-425381; GO: bicarbonate transport (GO:0015701)

Inferred computationally, by protein orthology, from the curated human pathway; names of forms and residue numbers follow that pathway's proteins.

PMID: 14722772, 19099540

Part of: SLC-mediated transport of inorganic anions

Steps in order, forming a cycle whose starting point here is arbitrary:

Step 1: Na+-driven Cl-/HCO3- exchanger transport
Equation: Na+ [extracellular region] + Cl- [cytosol] + H+ [cytosol] + HCO3- [extracellular region] -> HCO3- [cytosol] + H+ [extracellular region] + Cl- [extracellular region] + Na+ [cytosol]
Catalysed by: Na+-driven Cl-/HCO3- exchanger proteins [plasma membrane], solute:inorganic anion antiporter activity
Where:
  HCO3- = hydrogencarbonate
  Na+-driven Cl-/HCO3- exchanger proteins = any of SLC4A8, SLC4A10
PMID: 18319254, 10362779
Follows, from another pathway: SLC26A1,2 cotransport SO4(2-), anion from extracellular region to cytosol (in Inorganic anion exchange by SLC26 transporters); SLC26A3,6 exchange Cl- for HCO3- (in Inorganic anion exchange by SLC26 transporters)
Next: step 3, step 4, step 2
Leads on, in another pathway, to: SLC26A3,6 exchange Cl- for HCO3- (in Inorganic anion exchange by SLC26 transporters); SLC26A1,2 cotransport SO4(2-), anion from extracellular region to cytosol (in Inorganic anion exchange by SLC26 transporters)

Step 2: SLC4A4 cotransports Na+ with 3HCO3-
Equation: 3 HCO3- [cytosol] + Na+ [cytosol] -> Na+ [extracellular region] + 3 HCO3- [extracellular region]
Catalysed by: SLC4A4 [plasma membrane], sodium:bicarbonate symporter activity
Activated by: AHCYL2 [cytosol]
PMID: 10545938, 24472682, 9235899, 9651366
Next: step 1

Step 3: SLC4A5,7,9 cotransport Na+ with 3HCO3-
Equation: 3 HCO3- [cytosol] + Na+ [cytosol] -> Na+ [extracellular region] + 3 HCO3- [extracellular region]
Catalysed by: SLC4A5,7,9 [plasma membrane], sodium:bicarbonate symporter activity
Where:
  SLC4A5,7,9 = any of SLC4A5, SLC4A7, SLC4A9
PMID: 11788353, 10362779, 11305939, 10347222, 10978526
Next: step 1

Step 4: Cl-/HCO3- exchanger transport
Equation: HCO3- [cytosol] + Cl- [extracellular region] -> Cl- [cytosol] + HCO3- [extracellular region]
Catalysed by: SLC4A1,2,3 [plasma membrane], solute:inorganic anion antiporter activity
Where:
  SLC4A1,2,3 = any of SLC4A1, SLC4A2, SLC4A3
PMID: 7506871, 7530501, 9312167, 7923606, 3015590, 8206915, 2594752
Next: step 1

Members (10): AHCYL2, SLC4A1, SLC4A10, SLC4A2, SLC4A3, SLC4A4, SLC4A5, SLC4A7, SLC4A8, SLC4A9